Pyruvate oxidation in Simonsiella muelleri ATCC 29453

Genome GCF_002951835.1 (Betaproteobacteria); 2 of 10 orthologous groups present.

- AceF, Pyruvate/2-oxoglutarate dehydrogenase complex, dihydrolipoamide acyltransferase (E2) component (COG0508; EC 2.3.1.12): BWP33_RS02010 (WP_002641040.1, 393 aa), BWP33_RS05915 (WP_002641904.1, 601 aa), BWP33_RS10440 (WP_002641351.1, 534 aa)
  N(6)-[(R)-dihydrolipoyl]-L-lysyl-[protein] + acetyl-CoA = N(6)-[(R)-S(8)-acetyldihydrolipoyl]-L-lysyl-[protein] + CoA
- AceE, Pyruvate dehydrogenase complex, dehydrogenase (E1) component (COG2609; EC 1.2.4.1): BWP33_RS10445 (WP_002641350.1, 895 aa)
  N(6)-[(R)-lipoyl]-L-lysyl-[protein] + pyruvate + H(+) = N(6)-[(R)-S(8)-acetyldihydrolipoyl]-L-lysyl-[protein] + CO2
Not found in this genome: AcoB (COG0022), PorA (COG0674), PorB (COG1013), PorG (COG1014), AcoA (COG1071), PorD (COG1144), PflD (COG1882), PDC1 (COG3961)
